1,6-anhydro-N-acetylmuramate degradation in Legionella bozemanae

Class: Amino-sugar metabolism. Proteins placed by automatic annotation (unreviewed entries).

Member: anhydro-N-acetylmuramic acid kinase (EC 2.7.1.170). Genes: anmK (Lboz_2160, A0A0W0RR14)
  1,6-anhydro-N-acetyl-beta-muramate + ATP + H2O = N-acetyl-D-muramate 6-phosphate + ADP + H(+) [RHEA:24952]
